Clusters of the STRING functional association network
Organism: Helianthus annuus
Each line gives the genes, then the name.

SPD1, A0A251SBZ1, A0A251TUE4, DCAM-4, BUD2 -> Spermine biosynthetic process, and Arginine decarboxylase
ADC1, A0A251S1C6, ATNOS1, A0A251S515, SPE1 -> Putrescine metabolic process
A0A251RW32, AGUA, A0A251V1M7, A0A251V5Q1, NLP1 -> Agmatine deiminase, and Beta-ureidopropionase activity
SGR5, RHD3, RPT2, AIR12, AIR12-2, A0A251VT38 -> Mixed, incl. AIR12, DOMON domain, and RHD3/Sey1
A0A251RL25, A0A251RXM4, A0A251S0D7, A0A251S1Q5, A0A251S5M0, ASN3, A0A251S7E2, A0A251SAC3, ASNS, GLNA2, A0A251SLY4, A0A251SNI7, A0A251SU57, NRL4, A0A251T290, A0A251T8T8, A0A251T986, A0A251TAF8, A0A251TCD5, A0A251TD42, A0A251TMS8, A0A251TT17, A0A251TTX3, TIC22, A0A251TYV1, A0A251U616, A0A251U7K1, A0A251UBQ1, A0A251UJC0, A0A251UKC2, ASNS1, TOC64, A0A251USK5, MEE50, NRL4B, A0A251VIE9, A0A251VK93 -> Mixed, incl. Asparaginase, and Asparagine biosynthetic process
A0A251RL25, A0A251RXM4, A0A251S0D7, A0A251S5M0, A0A251S7E2, GLNA2, A0A251SLY4, A0A251SU57, A0A251T290, A0A251T8T8, A0A251TAF8, A0A251TD42, A0A251TT17, TIC22, A0A251U616, A0A251UJC0, A0A251UKC2, TOC64, A0A251VIE9 -> Mixed, incl. Isoamyl acetate-hydrolyzing esterase Iah1-like, and Ammonia ligase activity
A0A251RXM4, A0A251S5M0, GLNA2, A0A251SLY4, A0A251SU57, A0A251T8T8, A0A251TAF8, A0A251TD42, TIC22, TOC64, A0A251VIE9 -> Isoamyl acetate-hydrolyzing esterase Iah1-like, and Ammonia ligase activity
A0A251RXM4, A0A251SLY4, A0A251TAF8, TIC22, TOC64 -> Isoamyl acetate-hydrolyzing esterase Iah1-like, and Tic22-like
A0A251RL25, A0A251S0D7, A0A251S7E2, A0A251T290, A0A251U616, A0A251UJC0 -> Mixed, incl. Oleamide hydrolase activity, and Nitrilase activity
A0A251S1Q5, ASN3, A0A251SAC3, ASNS, A0A251SNI7, NRL4, A0A251T986, A0A251TCD5, A0A251TMS8, A0A251TTX3, A0A251TYV1, A0A251U7K1, A0A251UBQ1, ASNS1, A0A251USK5, MEE50, NRL4B, A0A251VK93 -> Asparaginase, and Asparagine biosynthetic process
ASN3, ASNS, NRL4, A0A251TCD5, A0A251TMS8, A0A251TTX3, A0A251TYV1, A0A251U7K1, ASNS1, A0A251USK5, NRL4B -> Asparaginase activity, and Asparagine biosynthesis
ASN3, ASNS, A0A251TMS8, A0A251TYV1, ASNS1, A0A251USK5 -> Asparaginase activity, and Asparagine biosynthesis
A0A1Y3BTH2, A0A251SUK2, A0A251TC22, A0A251TFQ4, A0A251VCW2, A0A251VIS9 -> Mixed, incl. Translation initiation factor IF-1, and Ribosomal protein S17e, conserved site
IBR3, ACS, A0A251RS17, A0A251RTR2, ACX3, ACX1, A0A251RX22, A0A251RYJ2, A0A251S285, A0A251S301, A0A251S5Z6, ECH2, A0A251SDY8, A0A251SEG2, ATSCP2, A0A251SMQ3, ALDH22A1, A0A251SVW1, A0A251SW94, A0A251SWZ5, AIM1, ELF4-L3, A0A251SZJ0, A0A251T2R4, A0A251T8W6, ACX4, ECHIA, A0A251TGM0, A0A251TLX7, A0A251TME3, A0A251TQG8, MFPA, A0A251U096, ELF4-L4, A0A251U744, A0A251UC02, ACSA, HMCS1, A0A251UJR9, ACX2, ATDCI1, A0A251UTU3, A0A251V3G9, A0A251V426, A0A251V618, A0A251VAP3, A0A251VAS9, A0A251VBP5, MVA1, PKT3, AAE18, A0A251VMD7, A0A251VP31, A0A251VPH2, PKT2, A0A251VQU7, A0A251VQX4 -> Fatty acid beta-oxidation, and Acetyl-coenzyme A synthetase N-terminus
IBR3, ACS, A0A251RS17, A0A251RTR2, ACX3, ACX1, A0A251RX22, A0A251RYJ2, A0A251S301, A0A251S5Z6, ECH2, A0A251SEG2, ATSCP2, A0A251SVW1, A0A251SW94, A0A251SWZ5, AIM1, ELF4-L3, A0A251SZJ0, A0A251T2R4, A0A251T8W6, ACX4, ECHIA, A0A251TGM0, A0A251TLX7, A0A251TME3, A0A251TQG8, MFPA, A0A251U096, ELF4-L4, A0A251U744, A0A251UC02, ACSA, HMCS1, ACX2, ATDCI1, A0A251UTU3, A0A251V3G9, A0A251V426, A0A251V618, A0A251VAP3, A0A251VAS9, A0A251VBP5, MVA1, PKT3, A0A251VMD7, A0A251VP31, A0A251VPH2, PKT2, A0A251VQU7, A0A251VQX4 -> Fatty acid beta-oxidation, and Beta oxidation of butanoyl-CoA to acetyl-CoA
IBR3, ACS, A0A251RTR2, ACX3, ACX1, A0A251RYJ2, A0A251S301, A0A251S5Z6, ECH2, A0A251SEG2, ATSCP2, A0A251SVW1, A0A251SW94, A0A251SWZ5, AIM1, ELF4-L3, A0A251SZJ0, A0A251T2R4, A0A251T8W6, ACX4, ECHIA, A0A251TGM0, A0A251TLX7, A0A251TME3, MFPA, ELF4-L4, A0A251U744, A0A251UC02, ACSA, HMCS1, ACX2, ATDCI1, A0A251UTU3, A0A251V3G9, A0A251V426, A0A251V618, A0A251VAP3, A0A251VAS9, A0A251VBP5, MVA1, PKT3, A0A251VMD7, A0A251VP31, PKT2, A0A251VQU7, A0A251VQX4 -> Fatty acid beta-oxidation, and Synthesis and degradation of ketone bodies
IBR3, ACS, A0A251RTR2, ACX3, ACX1, A0A251RYJ2, A0A251S5Z6, ECH2, A0A251SEG2, ATSCP2, A0A251SVW1, A0A251SW94, AIM1, ELF4-L3, A0A251SZJ0, A0A251T8W6, ACX4, ECHIA, A0A251TLX7, A0A251TME3, MFPA, ELF4-L4, A0A251U744, A0A251UC02, ACSA, HMCS1, ACX2, ATDCI1, A0A251UTU3, A0A251V3G9, A0A251V618, A0A251VAS9, A0A251VBP5, MVA1, PKT3, A0A251VMD7, A0A251VP31, PKT2, A0A251VQU7, A0A251VQX4 -> Fatty acid beta-oxidation, and Synthesis and degradation of ketone bodies
IBR3, ACS, A0A251RTR2, ACX3, ACX1, A0A251S5Z6, ECH2, ATSCP2, A0A251SVW1, A0A251SW94, AIM1, ELF4-L3, ACX4, ECHIA, A0A251TLX7, A0A251TME3, MFPA, ELF4-L4, A0A251U744, A0A251UC02, ACSA, ACX2, ATDCI1, A0A251UTU3, A0A251V3G9, A0A251VBP5, PKT3, PKT2, A0A251VQU7, A0A251VQX4 -> Fatty acid beta-oxidation, and Acetyl-coenzyme A synthetase N-terminus
IBR3, ACS, A0A251RTR2, ACX3, ACX1, A0A251S5Z6, A0A251SVW1, A0A251SW94, AIM1, ACX4, ECHIA, A0A251TME3, MFPA, A0A251U744, A0A251UC02, ACSA, ACX2, A0A251V3G9, A0A251VBP5, PKT3, PKT2 -> Acyl-CoA dehydrogenase, middle domain, and 3-hydroxyacyl-CoA dehydrogenase, NAD binding
IBR3, ACS, A0A251RTR2, ACX3, ACX1, A0A251S5Z6, A0A251SW94, ACX4, ECHIA, A0A251TME3, A0A251U744, A0A251UC02, ACSA, ACX2, PKT3, PKT2 -> Acyl-CoA dehydrogenase, middle domain, and Thiolase, C-terminal
ACS, A0A251RTR2, ACX1, A0A251U744, A0A251UC02, ACX2, PKT3, PKT2 -> Acyl-CoA oxidase, and Thiolase, N-terminal domain
ELF4-L3, A0A251TLX7, ATDCI1, A0A251UTU3, A0A251VQU7 -> Mixed, incl. SCP2 sterol-binding domain, and MaoC-like dehydratase domain
A0A251SEG2, A0A251SZJ0, A0A251T8W6, A0A251VAS9, MVA1, A0A251VMD7 -> Synthesis and degradation of ketone bodies
A0A251S2B4, A0A251SSL3, ETFALPHA, ETFBETA, A0A251V5E0, ETFQO -> Electron transfer flavoprotein, alpha/beta-subunit, N-terminal, and Electron-transferring-flavoprotein dehydrogenase activity
A0A1Y3BTH3, A0A1Y3BWZ5, A0A251S8A8, A0A251SKR7, MCCB, A0A251TG77, A0A251TQ16, A0A251UBV7, A0A251UCL0, HCS1, A0A251VFE3, A0A251VGW0, MCCA -> Leucine catabolic process, and Carboxyl- or carbamoyltransferase activity
A0A251SKR7, MCCB, A0A251UBV7, A0A251UCL0, MCCA -> Leucine catabolic process
AGT3, AGT2, A0A251T0D2, A0A251TJB7, A0A251TJN6, A0A251TQA0, ALDH6B2, A0A251TXB4, A0A251U1C3, A0A251UN93 -> Mixed, incl. 3-hydroxyisobutyrate dehydrogenase activity, and Malonate-semialdehyde dehydrogenase (acetylating) activity
AGT2, A0A251TJB7, A0A251TJN6, A0A251TQA0, ALDH6B2 -> Malonate-semialdehyde dehydrogenase (acetylating) activity, and 3-hydroxyisobutyrate dehydrogenase activity
accD, A0A251RLC9, A0A251RQ21, MOD1, ACCC2, A0A251RW25, CAC1, A0A251RXE4, A0A251RXN3, A0A251S220, A0A251S4J4, A0A251S5C5, FAB1, A0A251SD92, A0A251SH75, A0A251SNM7, A0A251SPX8, A0A251SQH0, A0A251SQS6, A0A251SW01, ACC1, GUP2, A0A251TDJ5, AAE7, A0A251TEP3, CAC3, A0A251TI21, FABG1, A0A251U0E7, ACP4, A0A251U892, A0A251U8Z3, FABF, ACC2, KASIII, A0A251UTC7, A0A251V0E4, A0A251V7Q6, A0A251V983, FABH2, BCCP2, A0A251VJQ7, FABI, A0A251VKF6, A0A251VL58, A0A251VP01, A0A251VP70, A0A251VPQ0, A0A251VQF5, A0A251VS06, A0A251VS79, A0A251VUJ0, KASI, KAR1, HAAD1 -> Fatty acid biosynthesis, and 3-oxoacyl-[acyl-carrier-protein] synthase activity
A0A251RLC9, A0A251RQ21, MOD1, A0A251RXN3, A0A251S220, A0A251S5C5, FAB1, A0A251SH75, A0A251SNM7, A0A251SPX8, A0A251SQH0, A0A251SQS6, A0A251SW01, GUP2, A0A251TDJ5, FABG1, ACP4, A0A251U8Z3, FABF, KASIII, A0A251V0E4, A0A251V7Q6, A0A251V983, FABH2, A0A251VJQ7, FABI, A0A251VKF6, A0A251VP01, A0A251VP70, A0A251VPQ0, A0A251VQF5, A0A251VS79, KASI, KAR1, HAAD1 -> Biotin metabolism, and Beta-ketoacyl-acyl-carrier-protein synthase III activity
A0A251RLC9, A0A251RQ21, MOD1, A0A251RXN3, A0A251S220, FAB1, A0A251SNM7, A0A251SPX8, A0A251SQH0, A0A251SQS6, A0A251SW01, A0A251TDJ5, FABG1, A0A251U8Z3, FABF, KASIII, A0A251V0E4, A0A251V7Q6, FABH2, A0A251VJQ7, FABI, A0A251VKF6, A0A251VP01, A0A251VP70, A0A251VPQ0, A0A251VS79, KASI, KAR1, HAAD1 -> Biotin metabolism, and Beta-ketoacyl-acyl-carrier-protein synthase III activity
A0A251RQ21, MOD1, A0A251RXN3, A0A251S220, FAB1, A0A251SQS6, FABG1, FABF, KASIII, A0A251V0E4, A0A251V7Q6, FABH2, A0A251VJQ7, FABI, A0A251VKF6, A0A251VP01, A0A251VP70, A0A251VPQ0, KASI, KAR1, HAAD1 -> Biotin metabolism, and Beta-ketoacyl-[acyl-carrier-protein] synthase III
A0A251RQ21, MOD1, A0A251RXN3, A0A251S220, A0A251SQS6, FABG1, KASIII, A0A251V7Q6, FABH2, A0A251VJQ7, FABI, A0A251VKF6, A0A251VP01, A0A251VP70, KAR1, HAAD1 -> Biotin metabolism, and Beta-ketoacyl-[acyl-carrier-protein] synthase III
MOD1, A0A251S220, FABG1, A0A251V7Q6, FABI, KAR1, HAAD1 -> Enoyl-[acyl-carrier-protein] reductase (NADH), and 3-oxoacyl-(acyl-carrier-protein) reductase
A0A251RQ21, KASIII, FABH2, A0A251VP01, A0A251VP70 -> Beta-ketoacyl-[acyl-carrier-protein] synthase III, and Acyl transferase
A0A251RLC9, A0A251SNM7, A0A251SPX8, A0A251SQH0, A0A251TDJ5, A0A251U8Z3 -> Mixed, incl. Beta-ketoacyl-acyl-carrier-protein synthase III activity, and Beta-hydroxydecanoyl thiol ester dehydrase, FabA/FabZ
A0A251S5C5, A0A251SH75, GUP2, ACP4, A0A251VQF5 -> Membrane bound O-acyl transferase, MBOAT, and Polyketide synthase, phosphopantetheine-binding domain
accD, ACCC2, A0A251RW25, CAC1, A0A251RXE4, A0A251S4J4, ACC1, CAC3, A0A251TI21, A0A251U0E7, ACC2, A0A251UTC7, BCCP2, A0A251VL58, A0A251VS06 -> acetyl-CoA carboxylase activity
accD, ACCC2, A0A251S4J4, A0A251TI21, A0A251U0E7, A0A251UTC7, A0A251VS06 -> acetyl-CoA carboxylase activity
A0A251RW25, A0A251RXE4, ACC1, ACC2, A0A251VL58 -> Carnitine metabolism, and Malonate catabolic process
